Organism: Vaccinium macrocarpon
Source: MapMan bin assignment (PLAZA 5.0)

Component PSF1 (1):
vmacro18968

Component PSF2 (1):
vmacro10230

Component SLD5 (1):
vmacro08028

MapMan bin: Cell cycle organisation > DNA replication > initiation > GINS DNA replication fork maintenance complex
Identifier: 13.2.2.5
Parent bin: Cell cycle organisation > DNA replication > initiation
Child terms with annotated genes: Cell cycle organisation > DNA replication > initiation > GINS DNA replication fork maintenance complex > component PSF1 (1); Cell cycle organisation > DNA replication > initiation > GINS DNA replication fork maintenance complex > component PSF2 (1); Cell cycle organisation > DNA replication > initiation > GINS DNA replication fork maintenance complex > component SLD5 (1)
